Organism: Asparagus officinalis
Source: MapMan bin assignment (PLAZA 5.0)

Chloroplast (55):
evm.TU.AsparagusV1_10.1662.V1.1, evm.TU.AsparagusV1_01.672.V1.1, evm.TU.AsparagusV1_02.812.V1.1, evm.TU.AsparagusV1_03.1062.V1.1, evm.TU.AsparagusV1_03.1416.V1.1, evm.TU.AsparagusV1_07.2099.V1.1, evm.TU.AsparagusV1_01.19.V1.1, evm.TU.AsparagusV1_03.578.V1.1, evm.TU.AsparagusV1_08.2768.V1.1, evm.TU.AsparagusV1_07.994.V1.1, evm.TU.AsparagusV1_08.1505.V1.1, evm.TU.AsparagusV1_07.995.V1.1, evm.TU.AsparagusV1_04.598.V1.1, evm.TU.AsparagusV1_02.2259.V1.1, evm.TU.AsparagusV1_05.3435.V1.1, evm.TU.AsparagusV1_07.158.V1.1, evm.TU.AsparagusV1_04.1629.V1.1, evm.TU.AsparagusV1_01.3194.V1.1, evm.TU.AsparagusV1_05.3272.V1.1, evm.TU.AsparagusV1_09.63.V1.1, evm.TU.AsparagusV1_05.305.V1.1, evm.TU.AsparagusV1_07.230.V1.1, evm.TU.AsparagusV1_02.876.V1.1, evm.TU.AsparagusV1_08.3398.V1.1, evm.TU.AsparagusV1_05.3297.V1.1,
evm.TU.AsparagusV1_07.2345.V1.1, evm.TU.AsparagusV1_08.2769.V1.1, evm.TU.AsparagusV1_08.3160.V1.1, evm.TU.AsparagusV1_07.3638.V1.1, evm.TU.AsparagusV1_08.2438.V1.1, evm.TU.AsparagusV1_04.2338.V1.1, evm.TU.AsparagusV1_07.3693.V1.1, evm.TU.AsparagusV1_03.2333.V1.1, evm.TU.AsparagusV1_10.1128.V1.1, evm.TU.AsparagusV1_01.2314.V1.1, evm.TU.AsparagusV1_05.2638.V1.1, evm.TU.AsparagusV1_05.2279.V1.1, evm.TU.AsparagusV1_05.2572.V1.1, evm.TU.AsparagusV1_09.1032.V1.1, evm.TU.AsparagusV1_01.1043.V1.1, evm.TU.AsparagusV1_10.385.V1.1, evm.TU.AsparagusV1_02.609.V1.1, evm.TU.AsparagusV1_05.3447.V1.1, evm.TU.AsparagusV1_03.26.V1.1, evm.TU.AsparagusV1_08.3161.V1.1, evm.TU.AsparagusV1_09.308.V1.1, evm.TU.AsparagusV1_06.1826.V1.1, evm.TU.AsparagusV1_05.3407.V1.1, evm.TU.AsparagusV1_03.1522.V1.1, evm.TU.AsparagusV1_07.3192.V1.1,
evm.TU.AsparagusV1_10.1917.V1.1, evm.TU.AsparagusV1_05.3408.V1.1, evm.TU.AsparagusV1_07.1133.V1.1, evm.TU.AsparagusV1_01.114.V1.1, evm.TU.AsparagusV1_09.260.V1.1

Mitochondrion (36):
evm.TU.AsparagusV1_01.1065.V1.1, evm.TU.AsparagusV1_01.1532.V1.1, evm.TU.AsparagusV1_01.2889.V1.1, evm.TU.AsparagusV1_01.2893.V1.1, evm.TU.AsparagusV1_01.3341.V1.1, evm.TU.AsparagusV1_02.125.V1.1, evm.TU.AsparagusV1_02.282.V1.1, evm.TU.AsparagusV1_02.62.V1.1, evm.TU.AsparagusV1_03.242.V1.1, evm.TU.AsparagusV1_03.917.V1.1, evm.TU.AsparagusV1_04.1018.V1.1, evm.TU.AsparagusV1_04.1456.V1.1, evm.TU.AsparagusV1_04.2939.V1.1, evm.TU.AsparagusV1_04.3558.V1.1, evm.TU.AsparagusV1_04.786.V1.1, evm.TU.AsparagusV1_05.1447.V1.1, evm.TU.AsparagusV1_05.31.V1.1, evm.TU.AsparagusV1_05.3389.V1.1, evm.TU.AsparagusV1_05.425.V1.1, evm.TU.AsparagusV1_05.490.V1.1, evm.TU.AsparagusV1_05.855.V1.1, evm.TU.AsparagusV1_06.1574.V1.1, evm.TU.AsparagusV1_07.3161.V1.1, evm.TU.AsparagusV1_07.391.V1.1, evm.TU.AsparagusV1_07.653.V1.1,
evm.TU.AsparagusV1_08.1347.V1.1, evm.TU.AsparagusV1_08.234.V1.1, evm.TU.AsparagusV1_08.3020.V1.1, evm.TU.AsparagusV1_08.3402.V1.1, evm.TU.AsparagusV1_08.3517.V1.1, evm.TU.AsparagusV1_10.4.V1.1, evm.TU.AsparagusV1_10.489.V1.1, evm.TU.AsparagusV1_Unassigned.286.V1.1, evm.TU.AsparagusV1_Unassigned.407.V1.1, evm.TU.AsparagusV1_Unassigned.675.V1.1, evm.TU.AsparagusV1_Unassigned.728.V1.1

Endoplasmic reticulum (30):
evm.TU.AsparagusV1_01.1491.V1.1, evm.TU.AsparagusV1_01.1672.V1.1, evm.TU.AsparagusV1_01.2054.V1.1, evm.TU.AsparagusV1_01.298.V1.1, evm.TU.AsparagusV1_01.3116.V1.1, evm.TU.AsparagusV1_02.306.V1.1, evm.TU.AsparagusV1_02.323.V1.1, evm.TU.AsparagusV1_03.1531.V1.1, evm.TU.AsparagusV1_03.2447.V1.1, evm.TU.AsparagusV1_03.2746.V1.1, evm.TU.AsparagusV1_03.3139.V1.1, evm.TU.AsparagusV1_03.428.V1.1, evm.TU.AsparagusV1_04.1861.V1.1, evm.TU.AsparagusV1_04.1986.V1.1, evm.TU.AsparagusV1_04.2105.V1.1, evm.TU.AsparagusV1_04.536.V1.1, evm.TU.AsparagusV1_04.870.V1.1, evm.TU.AsparagusV1_04.940.V1.1, evm.TU.AsparagusV1_05.3183.V1.1, evm.TU.AsparagusV1_06.1091.V1.1, evm.TU.AsparagusV1_07.1021.V1.1, evm.TU.AsparagusV1_07.3356.V1.1, evm.TU.AsparagusV1_07.3357.V1.1, evm.TU.AsparagusV1_07.3753.V1.1, evm.TU.AsparagusV1_07.3819.V1.1,
evm.TU.AsparagusV1_08.2837.V1.1, evm.TU.AsparagusV1_08.981.V1.1, evm.TU.AsparagusV1_10.1611.V1.1, evm.TU.AsparagusV1_10.1814.V1.1, evm.TU.AsparagusV1_Unassigned.686.V1.1

Peroxisome (17):
evm.TU.AsparagusV1_01.1014.V1.1, evm.TU.AsparagusV1_01.1137.V1.1, evm.TU.AsparagusV1_01.3203.V1.1, evm.TU.AsparagusV1_01.3549.V1.1, evm.TU.AsparagusV1_03.1214.V1.1, evm.TU.AsparagusV1_03.442.V1.1, evm.TU.AsparagusV1_05.1906.V1.1, evm.TU.AsparagusV1_06.621.V1.1, evm.TU.AsparagusV1_06.78.V1.1, evm.TU.AsparagusV1_06.88.V1.1, evm.TU.AsparagusV1_07.3429.V1.1, evm.TU.AsparagusV1_08.201.V1.1, evm.TU.AsparagusV1_08.2593.V1.1, evm.TU.AsparagusV1_08.2613.V1.1, evm.TU.AsparagusV1_10.1901.V1.1, evm.TU.AsparagusV1_Unassigned.504.V1.1, evm.TU.AsparagusV1_Unassigned.505.V1.1

Nucleus (74):
evm.TU.AsparagusV1_01.1983.V1.1, evm.TU.AsparagusV1_01.2021.V1.1, evm.TU.AsparagusV1_01.2379.V1.1, evm.TU.AsparagusV1_01.2461.V1.1, evm.TU.AsparagusV1_02.1111.V1.1, evm.TU.AsparagusV1_02.1271.V1.1, evm.TU.AsparagusV1_02.1442.V1.1, evm.TU.AsparagusV1_02.1443.V1.1, evm.TU.AsparagusV1_02.1884.V1.1, evm.TU.AsparagusV1_02.2016.V1.1, evm.TU.AsparagusV1_02.2018.V1.1, evm.TU.AsparagusV1_02.2274.V1.1, evm.TU.AsparagusV1_02.269.V1.1, evm.TU.AsparagusV1_02.301.V1.1, evm.TU.AsparagusV1_02.314.V1.1, evm.TU.AsparagusV1_03.1317.V1.1, evm.TU.AsparagusV1_03.141.V1.1, evm.TU.AsparagusV1_03.1529.V1.1, evm.TU.AsparagusV1_03.156.V1.1, evm.TU.AsparagusV1_03.1569.V1.1, evm.TU.AsparagusV1_03.1570.V1.1, evm.TU.AsparagusV1_03.2283.V1.1, evm.TU.AsparagusV1_03.2691.V1.1, evm.TU.AsparagusV1_03.3206.V1.1, evm.TU.AsparagusV1_03.419.V1.1,
evm.TU.AsparagusV1_03.978.V1.1, evm.TU.AsparagusV1_04.102.V1.1, evm.TU.AsparagusV1_04.112.V1.1, evm.TU.AsparagusV1_04.2010.V1.1, evm.TU.AsparagusV1_04.2037.V1.1, evm.TU.AsparagusV1_04.2857.V1.1, evm.TU.AsparagusV1_04.548.V1.1, evm.TU.AsparagusV1_04.825.V1.1, evm.TU.AsparagusV1_04.97.V1.1, evm.TU.AsparagusV1_05.1185.V1.1, evm.TU.AsparagusV1_05.138.V1.1, evm.TU.AsparagusV1_05.1653.V1.1, evm.TU.AsparagusV1_05.204.V1.1, evm.TU.AsparagusV1_05.2284.V1.1, evm.TU.AsparagusV1_05.2639.V1.1, evm.TU.AsparagusV1_05.3381.V1.1, evm.TU.AsparagusV1_05.504.V1.1, evm.TU.AsparagusV1_05.721.V1.1, evm.TU.AsparagusV1_05.788.V1.1, evm.TU.AsparagusV1_06.1159.V1.1, evm.TU.AsparagusV1_06.1224.V1.1, evm.TU.AsparagusV1_06.191.V1.1, evm.TU.AsparagusV1_06.2017.V1.1, evm.TU.AsparagusV1_06.713.V1.1, evm.TU.AsparagusV1_06.714.V1.1,
evm.TU.AsparagusV1_06.907.V1.1, evm.TU.AsparagusV1_07.1046.V1.1, evm.TU.AsparagusV1_07.1074.V1.1, evm.TU.AsparagusV1_07.1369.V1.1, evm.TU.AsparagusV1_07.1556.V1.1, evm.TU.AsparagusV1_07.3401.V1.1, evm.TU.AsparagusV1_07.3702.V1.1, evm.TU.AsparagusV1_07.3754.V1.1, evm.TU.AsparagusV1_07.3755.V1.1, evm.TU.AsparagusV1_07.509.V1.1, evm.TU.AsparagusV1_07.575.V1.1, evm.TU.AsparagusV1_07.842.V1.1, evm.TU.AsparagusV1_08.3186.V1.1, evm.TU.AsparagusV1_08.3213.V1.1, evm.TU.AsparagusV1_08.3409.V1.1, evm.TU.AsparagusV1_08.3410.V1.1, evm.TU.AsparagusV1_09.1387.V1.1, evm.TU.AsparagusV1_09.1553.V1.1, evm.TU.AsparagusV1_09.962.V1.1, evm.TU.AsparagusV1_10.1746.V1.1, evm.TU.AsparagusV1_Unassigned.118.V1.1, evm.TU.AsparagusV1_Unassigned.119.V1.1, evm.TU.AsparagusV1_Unassigned.830.V1.1, evm.TU.AsparagusV1_Unassigned.845.V1.1

Plasmodesmata intercellular trafficking (3):
evm.TU.AsparagusV1_05.1423.V1.1, evm.TU.AsparagusV1_05.2209.V1.1, evm.TU.AsparagusV1_05.395.V1.1

MapMan bin: Protein translocation
Identifier: 23
Child terms with annotated genes: Protein translocation > chloroplast (55); Protein translocation > mitochondrion (36); Protein translocation > endoplasmic reticulum (30); Protein translocation > peroxisome (17); Protein translocation > nucleus (74); Protein translocation > plasmodesmata intercellular trafficking (3)
